Cyanoamino acid metabolism - Streptomyces koyangensis
KEGG pathway sky00460
Organism: Streptomyces koyangensis (Prokaryotes > Bacteria > Actinomycetota > Streptomyces)
Genes are placed on KEGG's reference pathway by orthology. The organism may not use every step.
Class: Metabolism > Metabolism of other amino acids

[Reactions]
alpha-Aminopropiononitrile => Alanine. alpha-Aminopropiononitrile + 2 H2O <=> Alanine + Ammonia (R03542, EC 3.5.5.1). Catalysed by nitrilase: D0C37_08405.
gamma-Amino-gamma-cyanobutanoate => Glutamate. gamma-Amino-gamma-cyanobutanoate + 2 H2O <=> Glutamate + Ammonia (R01887, EC 3.5.5.1). Catalysed by nitrilase: D0C37_08405.
L-Asparagine => L-Aspartate. L-Asparagine + H2O <=> L-Aspartate + Ammonia (R00485, EC 3.5.1.1). Catalysed by L-asparaginase: D0C37_05975.
3-Cyano-L-alanine => gamma-Glutamyl-beta-cyanoalanine. 3-Cyano-L-alanine + L-Glutamate <=> gamma-Glutamyl-beta-cyanoalanine + H2O (R03970, EC 2.3.2.2). Catalysed by gamma-glutamyltranspeptidase / glutathione hydrolase: D0C37_03940, ggt (D0C37_03990).
3-Aminopropiononitrile => gamma-Glutamyl-beta-aminopropiononitrile. 3-Aminopropiononitrile + L-Glutamate <=> gamma-Glutamyl-beta-aminopropiononitrile + H2O (R03971, EC 2.3.2.2). Catalysed by gamma-glutamyltranspeptidase / glutathione hydrolase: D0C37_03940, ggt.
Dhurrin => (S)-4-Hydroxymandelonitrile. Dhurrin + H2O <=> (S)-4-Hydroxymandelonitrile + beta-D-Glucose (R10035, EC 3.2.1.21). Catalysed by beta-glucosidase: D0C37_00680, D0C37_24325; beta-glucosidase: D0C37_11625, D0C37_21105, D0C37_22450, D0C37_30095.
Glycine <=> L-Serine. 5,10-Methylenetetrahydrofolate + Glycine + H2O <=> Tetrahydrofolate + L-Serine (R00945, EC 2.1.2.1). Catalysed by glycine hydroxymethyltransferase: D0C37_08340, D0C37_12710.
Prunasin => Mandelonitrile. Prunasin + H2O <=> Mandelonitrile + D-Glucose (R02558, EC 3.2.1.21). Catalysed by beta-glucosidase: D0C37_00680, D0C37_24325; beta-glucosidase: D0C37_11625, D0C37_21105, D0C37_22450, D0C37_30095.
Amygdalin => Prunasin. Prunasin + D-Glucose <=> Amygdalin + H2O (R02985, EC 3.2.1.21). Catalysed by beta-glucosidase: D0C37_00680, D0C37_24325; beta-glucosidase: D0C37_11625, D0C37_21105, D0C37_22450, D0C37_30095.
Lotaustralin => (2R)-2-Hydroxy-2-methylbutanenitrile. Lotaustralin + H2O <=> (2R)-2-Hydroxy-2-methylbutanenitrile + beta-D-Glucose (R10039, EC 3.2.1.21). Catalysed by beta-glucosidase: D0C37_00680, D0C37_24325; beta-glucosidase: D0C37_11625, D0C37_21105, D0C37_22450, D0C37_30095.
Linamarin => Acetone cyanohydrin. Linamarin + H2O <=> Acetone cyanohydrin + beta-D-Glucose (R10040, EC 3.2.1.21). Catalysed by beta-glucosidase: D0C37_00680, D0C37_24325; beta-glucosidase: D0C37_11625, D0C37_21105, D0C37_22450, D0C37_30095.

[Compounds on the reference map, across all species]
Ammonia; Glycine; L-Aspartate; L-Serine; L-Phenylalanine; L-Tyrosine; L-Cysteine; L-Asparagine; L-Valine; Glutamate; L-Isoleucine; Formamide; Mandelonitrile; Prunasin; Hydrogen cyanide; Alanine; Linamarin; 3-Cyano-L-alanine; Acetone cyanohydrin; N-Hydroxy-L-tyrosine; (E)-2-Methylpropanal oxime; (S)-4-Hydroxymandelonitrile; (E)-4-Hydroxyphenylacetaldoxime; Dhurrin; 3-Aminopropiononitrile; gamma-Glutamyl-beta-cyanoalanine; alpha-Aminopropiononitrile; gamma-Amino-gamma-cyanobutanoate; gamma-Glutamyl-beta-aminopropiononitrile; Amygdalin; Lotaustralin; N,N-Dihydroxy-L-tyrosine; Phenylacetonitrile; (Z)-Phenylacetaldehyde oxime; (2R)-2-Hydroxy-2-methylbutanenitrile; (E)-2-Methylbutanal oxime; N-Hydroxy-L-phenylalanine; (E)-Phenylacetaldoxime; N,N-Dihydroxy-L-phenylalanine; N-Hydroxy-L-isoleucine; N,N-Dihydroxy-L-isoleucine; (Z)-2-Methylbutanal oxime; N-Hydroxy-L-valine; N,N-Dihydroxy-L-valine; (Z)-2-Methylpropanal oxime

[Related pathways]
Alanine, aspartate and glutamate metabolism; Glycine, serine and threonine metabolism; Cysteine and methionine metabolism; Valine, leucine and isoleucine biosynthesis; Tyrosine metabolism; Phenylalanine metabolism; beta-Alanine metabolism; Selenocompound metabolism; D-Amino acid metabolism; Glutathione metabolism; Nitrogen metabolism
